Organism: Nymphaea colorata

Inferred computationally, by protein orthology, from the curated rice pathway; names of forms and residue numbers follow that pathway's proteins.

Steps, following the curated links (steps without a link are placed after those that make their inputs):

Step 1. Glutaminase
Reaction: L-Gln + H2O => L-Glu + NH3
Compartment: cytosol
Enzyme or catalyst: glutaminase, glutaminase activity (EC 3.5.1.2)
Where:
  L-Gln = L-glutamine zwitterion
  L-Glu = L-glutamate(1-)
  glutaminase = any of NC4G0238980, NC2G0034670
Leads to: step 2

Step 2. glutamate 5-kinase
Reaction: L-Glu + ATP => L-glutamate-5-phosphate + ADP
Compartment: cytosol
Enzyme or catalyst: NC6G0258610, glutamate 5-kinase activity (EC 2.7.2.11)
Where:
  L-glutamate-5-phosphate = L-gamma-glutamyl phosphate
Leads to: step 3

Step 3. glutamate-5-semialdehyde dehydrogenase
Reaction: L-glutamate-5-phosphate + NADPH + H+ => L-Glu5S + Pi + NADP+
Compartment: cytosol
Enzyme or catalyst: NC6G0258610, glutamate-5-semialdehyde dehydrogenase (NADP+) activity (EC 1.2.1.41)
Where:
  L-Glu5S = L-glutamic 5-semialdehyde zwitterion
Leads to: step 5
Leads on, in another pathway, to: ornithine aminotransferase

Step 4. arginase
Reaction: L-Arg + H2O => L-Orn + Urea
Compartment: cytosol
Enzyme or catalyst: NC12G0185950, arginase activity (EC 3.5.3.1)
Where:
  L-Arg = L-argininium(1+)
  L-Orn = L-ornithinium(1+)
Leads to: step 5
Leads on, in another pathway, to: ornithine aminotransferase

Step 5. ornithine aminotransferase (L-glutamate-5-semialdehyde to L-ornithine)
Reaction: L-Glu + L-Glu5S => L-Orn + 2OG
Compartment: cytosol
Where:
  2OG = 2-oxoglutarate(2-)

Step 6. Proline dehydrogenase
Reaction: FAD + L-Pro => FADH2 + 1PYR-5COOH
Compartment: mitochondrial matrix
Enzyme or catalyst: NC8G0210940, proline dehydrogenase activity (EC 1.5.5.2)
Where:
  L-Pro = L-proline zwitterion
  1PYR-5COOH = (S)-1-pyrroline-5-carboxylate
Leads on, in another pathway, to: 1-pyrroline-5-carboxylate dehydrogenase

Participating genes (5): NC12G0185950, NC2G0034670, NC4G0238980, NC6G0258610, NC8G0210940

Name of the pathway: Citrulline biosynthesis
Plant Reactome R-NCO-1119495; GO: L-citrulline biosynthetic process (GO:0019240)

Part of: Amino acid biosynthesis